Plant cellulose biosynthesis in Betula platyphylla

Class: Glycan metabolism. Proteins placed by automatic annotation (unreviewed entries).

Member: cellulose synthase (UDP-forming) (EC 2.4.1.12). Genes: CesA1 (B2LWL9), CesA2 (B2LWM0), CesA3 (B2LWM1), CesA4 (B2LWM2), CESA4 (M4NVR3), CESA2 (A0A0H4CNY2), CESA1 (A0A0H4CRP4), CESA3 (A0A0H4CUS1)
  [(1->4)-beta-D-glucosyl](n) + UDP-alpha-D-glucose = [(1->4)-beta-D-glucosyl](n+1) + UDP + H(+) [RHEA:19929]
